Organism: Aeribacillus pallidus. Proteins placed by automatic annotation (unreviewed entries).

Sub-pathway: AMP from IMP
Step 1 of 2: adenylosuccinate synthase (EC 6.3.4.4). Genes: purA (AZI98_08030, A0A165Y0A8)
  IMP + L-aspartate + GTP = N(6)-(1,2-dicarboxyethyl)-AMP + GDP + phosphate + 2 H(+) [RHEA:15753]
Step 2 of 2: adenylosuccinate lyase (EC 4.3.2.2). Genes: AZI98_13660 (A0A161YUP1)
  (2S)-2-[5-amino-1-(5-phospho-beta-D-ribosyl)imidazole-4-carboxamido]succinate = 5-amino-1-(5-phospho-beta-D-ribosyl)imidazole-4-carboxamide + fumarate [RHEA:23920]
  N(6)-(1,2-dicarboxyethyl)-AMP = fumarate + AMP [RHEA:16853]

Pathway: AMP biosynthesis via de novo pathway (purine metabolism) in Aeribacillus pallidus.
